# Phenylalanine metabolism - Hirundo rustica (Barn swallow)
KEGG pathway hrt00360
Organism: Hirundo rustica (Barn swallow) (Eukaryotes > Animals > Birds > Passeriformes)
Derived from the reference map by orthology, which does not show that the pathway is active here.
Class: Metabolism > Amino acid metabolism

[Reactions]
Phenylpyruvate <=> L-Phenylalanine. L-Phenylalanine + 2-Oxoglutarate <=> Phenylpyruvate + L-Glutamate (R00694, EC 2.6.1.1, 2.6.1.5). Catalysed by tyrosine aminotransferase: TAT (120757576); aspartate aminotransferase, cytoplasmic: GOT1 (120755979); aspartate aminotransferase, mitochondrial: GOT2 (120757746).
Phenylpyruvate => 2-Hydroxyphenylacetate. Phenylpyruvate + Oxygen <=> 2-Hydroxyphenylacetate + CO2 (R01372, EC 1.13.11.27). Catalysed by 4-hydroxyphenylpyruvate dioxygenase: HPD (120760560).
Phenylacetaldehyde <=> Phenylacetic acid. Phenylacetaldehyde + NAD+ + H2O <=> Phenylacetic acid + NADH + H+ (R02536, EC 1.2.1.5). Catalysed by aldehyde dehydrogenase (NAD(P)+): 120753715, 120753724.
Phenylacetaldehyde <=> Phenylacetic acid. Phenylacetaldehyde + NADP+ + H2O <=> Phenylacetic acid + NADPH + H+ (R02537, EC 1.2.1.5). Catalysed by aldehyde dehydrogenase (NAD(P)+): 120753715, 120753724.
Phenylpyruvate <=> 2-Hydroxy-3-phenylpropenoate (R01378, EC 5.3.2.1). Catalysed by phenylpyruvate tautomerase: MIF (120760481).
L-Phenylalanine => Phenylpyruvate. L-Phenylalanine + H2O + Oxygen <=> Phenylpyruvate + Ammonia + Hydrogen peroxide (R00689, EC 1.4.3.2). Catalysed by L-amino-acid oxidase: IL4I1 (120764724).
L-Phenylalanine => Phenethylamine. L-Phenylalanine <=> Phenethylamine + CO2 (R00699, EC 4.1.1.28). Catalysed by aromatic-L-amino-acid/L-tryptophan decarboxylase: DDC (120755320).
Phenethylamine <=> Phenylacetaldehyde. Phenethylamine + Oxygen + H2O <=> Phenylacetaldehyde + Ammonia + Hydrogen peroxide (R02613, EC 1.4.3.21, 1.4.3.4). Catalysed by monoamine oxidase: 120748542, 120749037; primary-amine oxidase: 120763627, 120763789, AOC3 (120763807).
L-Phenylalanine => L-Tyrosine. Tetrahydrobiopterin + L-Phenylalanine + Oxygen <=> Dihydrobiopterin + L-Tyrosine + H2O (R01795, EC 1.14.16.1). Catalysed by phenylalanine-4-hydroxylase: PAH (120752314).

[Compounds on the reference map, across all species]
Pyruvate; Acetyl-CoA; Succinate; L-Phenylalanine; L-Tyrosine; Acetaldehyde; Succinyl-CoA; Fumarate; Phenylpyruvate; trans-Cinnamate; Benzoyl-CoA; Phenylacetyl-CoA; 2-Hydroxy-2,4-pentadienoate; Phenylacetaldehyde; 4-Hydroxyphenylacetate; 3-(2-Hydroxyphenyl)propanoate; trans-2-Hydroxycinnamate; alpha-Oxo-benzeneacetic acid; 3-Oxoadipyl-CoA; D-Phenylalanine; 2-Phenylacetamide; 2-Hydroxy-3-phenylpropenoate; N-Acetyl-L-phenylalanine; 4-Hydroxy-2-oxopentanoate; 3-(2,3-Dihydroxyphenyl)propanoate; Phenylacetylglutamine; 2-Hydroxy-6-oxonona-2,4-diene-1,9-dioate; Phenethylamine; 3-Hydroxyphenylacetate; Phenylacetylglycine; Phenyllactate; Phenylpropanoate; 2-Hydroxyphenylacetate; Phenylethyl alcohol; 2,6-Dihydroxyphenylacetate; Phenylacetic acid; 3-(3-Hydroxyphenyl)propanoic acid; cis-3-(Carboxy-ethyl)-3,5-cyclo-hexadiene-1,2-diol; trans-3-Hydroxycinnamate; cis-3-(3-Carboxyethenyl)-3,5-cyclohexadiene-1,2-diol; trans-2,3-Dihydroxycinnamate; 2-Hydroxy-6-ketononatrienedioate; 5-Carboxy-2-pentenoyl-CoA; (3S)-3-Hydroxyadipyl-CoA; Phenylglyoxylyl-CoA; 3-Oxo-5,6-dehydrosuberyl-CoA; 3-Oxo-5,6-dehydrosuberyl-CoA semialdehyde; 2-Oxepin-2(3H)-ylideneacetyl-CoA; 2-(1,2-Epoxy-1,2-dihydrophenyl)acetyl-CoA

[Related pathways]
Glycolysis / Gluconeogenesis; Citrate cycle (TCA cycle); Tyrosine metabolism; Phenylalanine, tyrosine and tryptophan biosynthesis
